Organism: Spizellomyces punctatus DAOM BR117. Proteins placed by automatic annotation (unreviewed entries).

Other members. Genes: SPPG_08011 (A0A0L0H5M4), SPPG_04292 (A0A0L0HJC1)

Pathway: L-lysine degradation via saccharopine pathway (amino-acid degradation) in Spizellomyces punctatus DAOM BR117.
